Pathway: Base excision repair - Sulfitobacter pontiacus
KEGG pathway spot03410
Organism: Sulfitobacter pontiacus (Prokaryotes > Bacteria > Alphaproteobacteria > Sulfitobacter)
Derived from the reference map by orthology, which does not show that the pathway is active here.
Only part of this genome's gene assignments is listed here.
Class: Genetic Information Processing > Replication and repair

Genes:
- G6548_00870: exodeoxyribonuclease III [K01142; EC 3.1.11.2]
- xth (G6548_10675): exodeoxyribonuclease III [K01142; EC 3.1.11.2]
- G6548_13345: DNA-3-methyladenine glycosylase I [K01246; EC 3.2.2.20]
- G6548_10690: DNA-3-methyladenine glycosylase 2 family protein [K01247; EC 3.2.2.21]
- ligA (G6548_09395): NAD-dependent DNA ligase LigA [K01972; EC 6.5.1.2]
- polA (G6548_01230): DNA polymerase I [K02335; EC 2.7.7.7]
- G6548_00985: A/G-specific adenine glycosylase [K03575; EC 3.2.2.31]
- G6548_10820: uracil-DNA glycosylase [K03648; EC 3.2.2.27]
- recJ (G6548_07185): single-stranded-DNA-specific exonuclease [K07462; EC 3.1.-.-]
- mutM (G6548_14775): bifunctional DNA-formamidopyrimidine glycosylase/DNA-(apurinic or apyrimidinic site) lyase [K10563; EC 3.2.2.23, 4.2.99.18]
- nth (G6548_03170): endonuclease III [K10773; EC 3.2.2.-, 4.2.99.18]
- G6548_13510: uracil-DNA glycosylase [K21929; EC 3.2.2.27]
- G6548_16820: UdgX family uracil-DNA binding protein [K21929; EC 3.2.2.27]
